Vesicle trafficking > multi-pathway trafficking regulation > clathrin coated vesicle (CCV) machinery
Arabidopsis thaliana, MapMan bin assignment (MapMan store resource 532)

Identifier: 22.5.1
Parent bin: Vesicle trafficking > multi-pathway trafficking regulation
Child terms with annotated genes: Vesicle trafficking > multi-pathway trafficking regulation > clathrin coated vesicle (CCV) machinery > clathrin triskelion structure (5); Vesicle trafficking > multi-pathway trafficking regulation > clathrin coated vesicle (CCV) machinery > AP-1 trans-Golgi network cargo adaptor complex (9); Vesicle trafficking > multi-pathway trafficking regulation > clathrin coated vesicle (CCV) machinery > AP-2 cargo adaptor complex (6); Vesicle trafficking > multi-pathway trafficking regulation > clathrin coated vesicle (CCV) machinery > AP-3 cargo adaptor complex (4); Vesicle trafficking > multi-pathway trafficking regulation > clathrin coated vesicle (CCV) machinery > AP-4 vacuole cargo adaptor complex (4); Vesicle trafficking > multi-pathway trafficking regulation > clathrin coated vesicle (CCV) machinery > AP-5 cargo adaptor complex (3); Vesicle trafficking > multi-pathway trafficking regulation > clathrin coated vesicle (CCV) machinery > TPLATE cargo co-adaptor complex (10); Vesicle trafficking > multi-pathway trafficking regulation > clathrin coated vesicle (CCV) machinery > CCV accessory factor activities (23); Vesicle trafficking > multi-pathway trafficking regulation > clathrin coated vesicle (CCV) machinery > CCV plasma membrane detachment (2)

Vesicle trafficking > multi-pathway trafficking regulation > clathrin coated vesicle (CCV) machinery > clathrin triskelion structure (5):
AT2G20760 AT3G08530 AT3G11130 AT3G51890 CLC2

Vesicle trafficking > multi-pathway trafficking regulation > clathrin coated vesicle (CCV) machinery > AP-1 trans-Golgi network cargo adaptor complex (9):
AT1G10730, GAMMA-ADAPTIN 1, AT1G23935, HAP13, AP19, AT4G23460, AT4G35410, AT4G11380, AT1G60070

Vesicle trafficking > multi-pathway trafficking regulation > clathrin coated vesicle (CCV) machinery > AP-2 cargo adaptor complex (6):
AT5G46630, AT4G11380, AT5G22780, AT4G23460, alpha-ADR, AT1G47830

Vesicle trafficking > multi-pathway trafficking regulation > clathrin coated vesicle (CCV) machinery > AP-3 cargo adaptor complex (4):
AT3G50860, PAT2, delta-ADR, ZIP4

Vesicle trafficking > multi-pathway trafficking regulation > clathrin coated vesicle (CCV) machinery > AP-4 vacuole cargo adaptor complex (4):
- AT1G31730 (Adaptin family protein)
- AT5G11490 (adaptin family protein)
- AT4G24550 (Clathrin adaptor complexes medium subunit family protein)
- AT2G19790 (SNARE-like superfamily protein)

Vesicle trafficking > multi-pathway trafficking regulation > clathrin coated vesicle (CCV) machinery > AP-5 cargo adaptor complex (3):
AT2G20790 AT3G15160 AT3G19870

Vesicle trafficking > multi-pathway trafficking regulation > clathrin coated vesicle (CCV) machinery > TPLATE cargo co-adaptor complex (10):
AT1G15370, AT3G50590, AT1G20760, AT2G07360, AT4G32285, AT2G25430, AT5G57460, AT5G24710, AT1G21630, TPLATE

Vesicle trafficking > multi-pathway trafficking regulation > clathrin coated vesicle (CCV) machinery > CCV accessory factor activities (23):
- AT3G59290 (ENTH/VHS family protein)
- JAC1 (J-domain protein required for chloroplast accumulation response 1)
- AT1G68110 (ENTH/ANTH/VHS superfamily protein)
- AT3G16270 (ENTH/VHS family protein)
- AT1G05020 (ENTH/ANTH/VHS superfamily protein)
- AT4G36520 (Chaperone DnaJ-domain superfamily protein)
- AT4G25940 (ENTH/ANTH/VHS superfamily protein)
- AT1G21660 (Chaperone DnaJ-domain superfamily protein)
- AT1G14910 (ENTH/ANTH/VHS superfamily protein)
- AT2G43160 (ENTH/VHS family protein)
- AT4G12770 (Chaperone DnaJ-domain superfamily protein)
- AT1G14686 (ENTH/ANTH/VHS superfamily protein)
- AT4G02650 (ENTH/ANTH/VHS superfamily protein)
- AT2G01600 (ENTH/ANTH/VHS superfamily protein)
- AT5G35200 (ENTH/ANTH/VHS superfamily protein)
- AT4G12780 (Chaperone DnaJ-domain superfamily protein)
- AT1G25240 (ENTH/VHS/GAT family protein)
- AT1G03050 (ENTH/ANTH/VHS superfamily protein)
- AT5G11710 (ENTH/VHS family protein)
- AUL1 (auxin-like 1 protein)
- AT5G57200 (ENTH/ANTH/VHS superfamily protein)
- AT1G30280 (Chaperone DnaJ-domain superfamily protein)
- AT2G01920 (ENTH/VHS/GAT family protein)

Vesicle trafficking > multi-pathway trafficking regulation > clathrin coated vesicle (CCV) machinery > CCV plasma membrane detachment (2):
ADL6, DL3
